UDP-N-acetyl-alpha-D-glucosamine biosynthesis in Agarivorans albus MKT 106

Class: Nucleotide-sugar biosynthesis. Proteins placed by automatic annotation (unreviewed entries).

Sub-pathway: UDP-N-acetyl-alpha-D-glucosamine from N-acetyl-alpha-D-glucosamine 1-phosphate
Step 1 of 1: UDP-N-acetylglucosamine diphosphorylase (EC 2.7.7.23); glucosamine-1-phosphate N-acetyltransferase (EC 2.3.1.157). Genes: glmU (AALB_0561, R9PQV0)
  N-acetyl-alpha-D-glucosamine 1-phosphate + UTP + H(+) = UDP-N-acetyl-alpha-D-glucosamine + diphosphate [RHEA:13509]
  alpha-D-glucosamine 1-phosphate + acetyl-CoA = N-acetyl-alpha-D-glucosamine 1-phosphate + CoA + H(+) [RHEA:13725]
